L-phenylalanine biosynthesis in Lipingzhangella halophila

Class: Amino-acid biosynthesis. Proteins placed by automatic annotation (unreviewed entries).

Sub-pathway: phenylpyruvate from prephenate
Step 1 of 1: prephenate dehydratase (EC 4.2.1.51). Genes: pheA (F4561_006461, A0A7W7RP21)
  prephenate + H(+) = 3-phenylpyruvate + CO2 + H2O [RHEA:21648]
